# Protein homeostasis > ubiquitin-proteasome system > membrane-associated protein degradation

Organism: Triticum turgidum
Source: MapMan bin assignment (PLAZA 5.0)

Protein homeostasis > ubiquitin-proteasome system > membrane-associated protein degradation > CDC48-NPL4-UFD1 chaperone complex (36):
TRITD1Av1G124650, TRITD1Av1G142480, TRITD1Av1G142540, TRITD1Bv1G113460, TRITD1Bv1G135160, TRITD1Bv1G135180, TRITD1Bv1G135190, TRITD1Bv1G145470, TRITD1Bv1G210340, TRITD2Av1G213910, TRITD2Av1G234740, TRITD2Bv1G177060, TRITD2Bv1G196900, TRITD3Av1G017820, TRITD3Av1G017840, TRITD3Av1G017860, TRITD3Av1G057790, TRITD3Av1G058100, TRITD3Av1G252960, TRITD3Bv1G021660, TRITD3Bv1G021680, TRITD3Bv1G064870, TRITD3Bv1G064890, TRITD3Bv1G064920, TRITD3Bv1G065170,
TRITD3Bv1G245880, TRITD4Av1G012090, TRITD4Av1G257160, TRITD4Bv1G159930, TRITD4Bv1G160070, TRITD5Bv1G172430, TRITD6Av1G044790, TRITD6Av1G052540, TRITD6Bv1G057610, TRITD6Bv1G064430, TRITD7Av1G005350

Protein homeostasis > ubiquitin-proteasome system > membrane-associated protein degradation > ER-associated protein degradation (ERAD) (42):
TRITD1Bv1G065470, TRITD7Bv1G054030, TRITD7Bv1G079550, TRITD6Av1G064690, TRITD4Bv1G185240, TRITD5Av1G203070, TRITD1Av1G132620, TRITD7Bv1G218950, TRITD7Av1G251930, TRITD7Av1G071110, TRITD7Av1G266550, TRITD1Bv1G127150, TRITD2Bv1G126180, TRITD7Bv1G201000, TRITD2Av1G098220, TRITD7Av1G106300, TRITD2Av1G207530, TRITD4Bv1G132650, TRITD7Av1G079170, TRITD5Av1G023100, TRITD2Bv1G098550, TRITD6Av1G054190, TRITD2Av1G151980, TRITD7Bv1G047210, TRITD3Bv1G202170,
TRITD5Bv1G027110, TRITD3Av1G216980, TRITD6Bv1G071750, TRITD3Av1G086080, TRITD5Bv1G198770, TRITD1Av1G057770, TRITD5Bv1G124970, TRITD5Bv1G248990, TRITD4Av1G211330, TRITD5Av1G136800, TRITD4Av1G037850, TRITD2Bv1G171740, TRITD5Av1G239730, TRITD1Av1G176510, TRITD6Bv1G065780, TRITD1Bv1G162570, TRITD1Bv1G024720

Protein homeostasis > ubiquitin-proteasome system > membrane-associated protein degradation > chloroplast-associated protein degradation (CHLORAD) (4):
TRITD1Bv1G182700 TRITD2Av1G038950 TRITD1Av1G192270 TRITD2Bv1G052340

Protein homeostasis > ubiquitin-proteasome system > membrane-associated protein degradation > lipid droplet-associated protein degradation (LDAD) (2):
TRITD1Av1G119620, TRITD1Bv1G117370

Protein homeostasis > ubiquitin-proteasome system > membrane-associated protein degradation > inner nuclear membrane-associated protein degradation (INMAD) (4):
TRITD2Bv1G163800, TRITD2Av1G200400, TRITD7Bv1G162460, TRITD7Av1G210090

Identifier: 19.2.4
Parent bin: Protein homeostasis > ubiquitin-proteasome system
Child terms with annotated genes: Protein homeostasis > ubiquitin-proteasome system > membrane-associated protein degradation > CDC48-NPL4-UFD1 chaperone complex (36); Protein homeostasis > ubiquitin-proteasome system > membrane-associated protein degradation > ER-associated protein degradation (ERAD) (42); Protein homeostasis > ubiquitin-proteasome system > membrane-associated protein degradation > chloroplast-associated protein degradation (CHLORAD) (4); Protein homeostasis > ubiquitin-proteasome system > membrane-associated protein degradation > lipid droplet-associated protein degradation (LDAD) (2); Protein homeostasis > ubiquitin-proteasome system > membrane-associated protein degradation > inner nuclear membrane-associated protein degradation (INMAD) (4)
